Ethanolamine degradation in Saccharomonospora cyanea NA-134

Class: Amine and polyamine degradation. Proteins placed by automatic annotation (unreviewed entries).

Member: ethanolamine ammonia-lyase (EC 4.3.1.7). Genes: eutB (SaccyDRAFT_2803, H5XHG9), eutC (SaccyDRAFT_2804, H5XHH0)
  ethanolamine = acetaldehyde + NH4(+) [RHEA:15313]
